Phytohormone action > salicylic acid > perception and signal transduction > receptor protein (NPR3/4)
Brassica napus, MapMan bin assignment (PLAZA 5.0)

Identifier: 11.8.2.1
Parent bin: Phytohormone action > salicylic acid > perception and signal transduction

Genes assigned to this bin (5):
- C07p27900
- A06p46780
- A01p11580
- A02p28850
- C01p13670
